Organism: Allomeiothermus silvanus DSM 9946, genome GCF_000092125.1 (Deinococcota); 20 of 21 orthologous groups of one pathway present.

- RpsA, Ribosomal protein S1 (COG0539): MESIL_RS00600 (WP_013156670.1, 598 aa)
- RpsB, Ribosomal protein S2 (COG0052): MESIL_RS09880 (WP_013158394.1, 251 aa)
- RpsC, Ribosomal protein S3 (COG0092): MESIL_RS14590 (WP_013159276.1, 250 aa)
- RpsD, Ribosomal protein S4 or related protein (COG0522): MESIL_RS14485 (WP_013159255.1, 205 aa)
- RpsE, Ribosomal protein S5 (COG0098): MESIL_RS14535 (WP_013159265.1, 163 aa)
- RpsF, Ribosomal protein S6 (COG0360): MESIL_RS04215 (WP_013157327.1, 108 aa)
- RpsG, Ribosomal protein S7 (COG0049): MESIL_RS14640 (WP_013159285.1, 156 aa)
- RpsH, Ribosomal protein S8 (COG0096): MESIL_RS14550 (WP_013159268.1, 131 aa)
- RpsI, Ribosomal protein S9 (COG0103): MESIL_RS09750 (WP_013158368.1, 129 aa)
- RpsJ, Ribosomal protein S10 (COG0051): MESIL_RS14625 (WP_013159283.1, 105 aa)
- RpsK, Ribosomal protein S11 (COG0100): MESIL_RS14490 (WP_013159256.1, 132 aa)
- RpsL, Ribosomal protein S12 (COG0048): MESIL_RS14645 (WP_013159286.1, 137 aa)
- RpsM, Ribosomal protein S13 (COG0099): MESIL_RS14495 (WP_013159257.1, 126 aa)
- RpsN, Ribosomal protein S14 (COG0199): MESIL_RS14555 (WP_013159269.1, 61 aa)
- RpsO, Ribosomal protein S15P/S13E (COG0184): MESIL_RS10155 (WP_013158441.1, 89 aa)
- RpsP, Ribosomal protein S16 (COG0228): MESIL_RS11460 (WP_013158689.1, 83 aa)
- RpsQ, Ribosomal protein S17 (COG0186): MESIL_RS14575 (WP_013159273.1, 97 aa)
- RpsR, Ribosomal protein S18 (COG0238): MESIL_RS04225 (WP_049777869.1, 75 aa)
- RpsS, Ribosomal protein S19 (COG0185): MESIL_RS14600 (WP_013159278.1, 94 aa)
- RpsT, Ribosomal protein S20 (COG0268): MESIL_RS04795 (WP_013157441.1, 97 aa)
Not found in this genome: RpsU (COG0828)

Pathway or system: Ribosome 30S subunit.
